Protein modification > phosphorylation > AGC protein kinase superfamily > protein kinase (AGC-VI/PKA)
Zea mays, MapMan bin assignment (MapMan store resource 537)

Identifier: 18.4.6.3
Parent bin: Protein modification > phosphorylation > AGC protein kinase superfamily

Genes assigned to this bin (3):
- LOC100273759 (uncharacterized LOC100273759)
- LOC542142 (ribosomal protein S6 kinase)
- LOC100281573 (uncharacterized LOC100281573)
